A KEGG organism pathway
Organism: Klebsiella aerogenes KCTC 2190 (Prokaryotes > Bacteria > Enterobacteria > Klebsiella)
Projected from a reference pathway through KEGG orthologs, so not all of it need apply to this organism.

Reaction sequence 1:
1. Malonyl-[acyl-carrier protein] => Malonyl-[acp] methyl ester. S-Adenosyl-L-methionine + Malonyl-[acyl-carrier protein] <=> S-Adenosyl-L-homocysteine + Malonyl-[acp] methyl ester (R09543, EC 2.1.1.197). Catalysed by malonyl-CoA O-methyltransferase: EAE_14455.
2. Malonyl-[acp] methyl ester => 3-Ketoglutaryl-[acp] methyl ester. Malonyl-[acp] methyl ester + Malonyl-[acyl-carrier protein] <=> 3-Ketoglutaryl-[acp] methyl ester + CO2 + Acyl-carrier protein (R10115, EC 2.3.1.179, 2.3.1.41). Catalysed by 3-oxoacyl-[acyl-carrier-protein] synthase I: EAE_05645, EAE_24615; 3-oxoacyl-[acyl-carrier-protein] synthase II: EAE_05660, EAE_16385.
3. 3-Ketoglutaryl-[acp] methyl ester => 3-Hydroxyglutaryl-[acp] methyl ester. 3-Ketoglutaryl-[acp] methyl ester + NADPH + H+ <=> 3-Hydroxyglutaryl-[acp] methyl ester + NADP+ (R10116, EC 1.1.1.100). Catalysed by 3-oxoacyl-[acyl-carrier protein] reductase: EAE_02335, fabG (EAE_05655), EAE_12625, EAE_13695, fabG (EAE_16375), EAE_19740.
4. 3-Hydroxyglutaryl-[acp] methyl ester => Enoylglutaryl-[acp] methyl ester. 3-Hydroxyglutaryl-[acp] methyl ester <=> Enoylglutaryl-[acp] methyl ester + H2O (R10117, EC 4.2.1.59). Catalysed by 3-hydroxyacyl-[acyl-carrier-protein] dehydratase: fabZ (EAE_11695).
5. Enoylglutaryl-[acp] methyl ester => Glutaryl-[acp] methyl ester. Enoylglutaryl-[acp] methyl ester + NADPH + H+ <=> Glutaryl-[acp] methyl ester + NADP+ (R10118, EC 1.3.1.10). Catalysed by enoyl-[acyl-carrier protein] reductase I: EAE_21270.
6. Glutaryl-[acp] methyl ester => 3-Ketopimeloyl-[acp] methyl ester. Glutaryl-[acp] methyl ester + Malonyl-[acyl-carrier protein] <=> 3-Ketopimeloyl-[acp] methyl ester + CO2 + Acyl-carrier protein (R10119, EC 2.3.1.179, 2.3.1.41). Catalysed by 3-oxoacyl-[acyl-carrier-protein] synthase I: EAE_05645, EAE_24615; 3-oxoacyl-[acyl-carrier-protein] synthase II: EAE_05660, EAE_16385.
7. 3-Ketopimeloyl-[acp] methyl ester => 3-Hydroxypimeloyl-[acp] methyl ester. 3-Ketopimeloyl-[acp] methyl ester + NADPH + H+ <=> 3-Hydroxypimeloyl-[acp] methyl ester + NADP+ (R10120, EC 1.1.1.100). Catalysed by 3-oxoacyl-[acyl-carrier protein] reductase: EAE_02335, fabG, EAE_12625, EAE_13695, EAE_19740.
8. 3-Hydroxypimeloyl-[acp] methyl ester => Enoylpimeloyl-[acp] methyl ester. 3-Hydroxypimeloyl-[acp] methyl ester <=> Enoylpimeloyl-[acp] methyl ester + H2O (R10121, EC 4.2.1.59). Catalysed by 3-hydroxyacyl-[acyl-carrier-protein] dehydratase: fabZ.
9. Enoylpimeloyl-[acp] methyl ester => Pimeloyl-[acyl-carrier protein] methyl ester. Enoylpimeloyl-[acp] methyl ester + NADPH + H+ <=> Pimeloyl-[acyl-carrier protein] methyl ester + NADP+ (R10122, EC 1.3.1.10). Catalysed by enoyl-[acyl-carrier protein] reductase I: EAE_21270.
10. Pimeloyl-[acyl-carrier protein] methyl ester => Pimeloyl-[acyl-carrier protein]. Pimeloyl-[acyl-carrier protein] methyl ester + H2O <=> Pimeloyl-[acyl-carrier protein] + Methanol (R09725, EC 3.1.1.85). Catalysed by pimeloyl-[acyl-carrier protein] methyl ester esterase: EAE_05320.

Reaction sequence 2:
1. Pimeloyl-[acyl-carrier protein] => 8-Amino-7-oxononanoate. Pimeloyl-[acyl-carrier protein] + L-Alanine <=> 8-Amino-7-oxononanoate + Acyl-carrier protein + CO2 (R10124, EC 2.3.1.47). Catalysed by 8-amino-7-oxononanoate synthase: EAE_14450.
2. New starting compound: Pimeloyl-CoA => 8-Amino-7-oxononanoate. Pimeloyl-CoA + L-Alanine <=> 8-Amino-7-oxononanoate + CoA + CO2 (R03210, EC 2.3.1.47). Catalysed by 8-amino-7-oxononanoate synthase: EAE_14450.
3. 8-Amino-7-oxononanoate => 7,8-Diaminononanoate. S-Adenosyl-L-methionine + 8-Amino-7-oxononanoate <=> S-Adenosyl-4-methylthio-2-oxobutanoate + 7,8-Diaminononanoate (R03231, EC 2.6.1.62). Catalysed by adenosylmethionine---8-amino-7-oxononanoate aminotransferase: EAE_14440.
4. 7,8-Diaminononanoate => Dethiobiotin. ATP + 7,8-Diaminononanoate + CO2 <=> ADP + Orthophosphate + Dethiobiotin (R03182, EC 6.3.3.3). Catalysed by dethiobiotin synthetase: bioD (EAE_14460), EAE_18360.
5. Dethiobiotin => Biotin. Dethiobiotin + Sulfur donor + 2 S-Adenosyl-L-methionine + 2 e- + 2 H+ <=> Biotin + 2 L-Methionine + 2 5'-Deoxyadenosine (R01078, EC 2.8.1.6). Catalysed by biotin synthase: EAE_14445.

Further reactions:
* 8-Amino-7-(carboxyamino)nonanoate => Dethiobiotin. 8-Amino-7-(carboxyamino)nonanoate + ATP <=> Dethiobiotin + ADP + Orthophosphate (R12934, EC 6.3.3.3). Catalysed by dethiobiotin synthetase: bioD, EAE_18360.
* Biotin => Biotinyl-5'-AMP. ATP + Biotin <=> Diphosphate + Biotinyl-5'-AMP (R01074, EC 6.3.4.15). Catalysed by BirA family transcriptional regulator, biotin operon repressor / biotin---[acetyl-CoA-carboxylase] ligase: EAE_08080.
* Biotinyl-5'-AMP => Holo-[carboxylase]. Biotinyl-5'-AMP + Apo-[carboxylase] <=> AMP + Holo-[carboxylase] (R05145, EC 6.3.4.15). Catalysed by BirA family transcriptional regulator, biotin operon repressor / biotin---[acetyl-CoA-carboxylase] ligase: EAE_08080.
* Biotin sulfoxide => Biotin. Biotin sulfoxide + NADPH + H+ <=> Biotin + NADP+ + H2O (R10127, EC 1.-.-.-). Catalysed by biotin/methionine sulfoxide reductase: EAE_06030.

Compounds on the reference map, across all species:
L-Lysine; Urea; Biotin; 7,8-Diaminononanoate; Pimeloyl-CoA; 8-Amino-7-oxononanoate; Malonyl-[acyl-carrier protein]; Biotinyl-CoA; Dethiobiotin; Pimelate; Biocytin; Biotinyl-5'-AMP; Holo-[carboxylase]; Malonyl-[acp] methyl ester; Pimeloyl-[acyl-carrier protein]; Pimeloyl-[acyl-carrier protein] methyl ester; 3-Ketoglutaryl-[acp] methyl ester; 3-Hydroxyglutaryl-[acp] methyl ester; Enoylglutaryl-[acp] methyl ester; Glutaryl-[acp] methyl ester; 3-Ketopimeloyl-[acp] methyl ester; 3-Hydroxypimeloyl-[acp] methyl ester; Enoylpimeloyl-[acp] methyl ester; Bisnorbiotin; Tetranorbiotin; Biotin sulfoxide; Biotin sulfone; Long-chain acyl-[acyl-carrier protein]; 8-Amino-7-(carboxyamino)nonanoate

Name of this pathway: Biotin metabolism - Klebsiella aerogenes KCTC 2190
KEGG pathway eae00780
Class: Metabolism > Metabolism of cofactors and vitamins

Biotin (vitamin H or vitamin B7) is the essential cofactor of biotin-dependent carboxylases, such as pyruvate carboxylase and acetyl-CoA carboxylase. Mammals cannot synthesize biotin, while in bacteria, fungi, and plants it is synthesized from pimelate thioester through different pathways. In E. coli and many organisms, pimelate thioester is derived from malonyl-ACP. The pathway starts with the methylation to malonyl-ACP methyl ester, followed by the fatty acid chain elongation cycle to form pimeloyl-ACP methyl ester, which is then demethylated to form pimeloyl-ACP. Pimeloyl-ACP is converted to biotin through the final four steps in the biotin bicyclic ring assembly, which are conserved among biotin-producing organisms. In B. subtilis, biotin is derived from pimeloyl-ACP formed by oxidative cleavage of long-chain acyl-ACPs. Some bacteria synthesize biotin from pimeloyl-CoA derived from pimelate. Biotin is covalently attached to biotin-dependent carboxylase by biotin protein ligase, also known as holocarboxylase synthase in mammals, to form an active holocarboxylase. After degradation of the biotinylated carboxylase into biocytin, it is further degraded by biotinidase to release free biotin, which is recycled in holocarboxylase synthesis. Biotin is catabolized by beta-oxidation of the valeric acid side chain or oxidation of sulfur in the heterocyclic ring.

Modules complete in this genome:
* Biotin biosynthesis, pimeloyl-ACP/CoA => biotin (M00123)
* Pimeloyl-ACP biosynthesis, BioC-BioH pathway, malonyl-ACP => pimeloyl-ACP (M00572)

Related pathways:
* Fatty acid biosynthesis; Lysine degradation
